Pathway: beta-Alanine metabolism - Peptostreptococcus anaerobius
KEGG pathway panb00410
Organism: Peptostreptococcus anaerobius (Prokaryotes > Bacteria > Clostridia > Peptostreptococcus)
Derived from the reference map by orthology, which does not show that the pathway is active here.
Only part of this genome's gene assignments is listed here.
Class: Metabolism > Metabolism of other amino acids

Reactions
beta-Alanine => Pantothenate. ATP + (R)-Pantoate + beta-Alanine <=> AMP + Diphosphate + Pantothenate (R02473, EC 6.3.2.1). Catalysed by pantoate--beta-alanine ligase: panC (M1L67_08780).
5,6-Dihydrouracil <=> Uracil. 5,6-Dihydrouracil + NAD+ <=> Uracil + NADH + H+ (R00977, EC 1.3.1.1). Catalysed by dihydropyrimidine dehydrogenase (NAD+) subunit PreA: preA (M1L67_01155).
3-Aminopropanal => beta-Alanine. 3-Aminopropanal + NAD+ + H2O <=> beta-Alanine + NADH + H+ (R00904, EC 1.2.1.3). Catalysed by aldehyde dehydrogenase (NAD+): M1L67_06895.
4-Aminobutyraldehyde => 4-Aminobutanoate. 4-Aminobutyraldehyde + NAD+ + H2O <=> 4-Aminobutanoate + NADH + H+ (R02549, EC 1.2.1.3). Catalysed by aldehyde dehydrogenase (NAD+): M1L67_06895.
